EMBL GEMs Xanthomonas fragariae: Aromatic Compound degradation
Organism: Xanthomonas fragariae
3 reactions and 1 gene.
The model file names no subsystems; reactions are grouped by the subsystem or pathway that their identifiers have in BiGG, VMH, KEGG or MetaCyc, so a group may be only a fragment of its pathway.

1. Benzoylsuccinyl-CoA thiolase
   CoA + 4 H+ + O-Succinylbenzoyl-CoA ⇌ Succinyl-CoA + Benzoyl-CoA  (cytosol)

2. Succinyl:benzoate CoA transferase
   4 H+ + Succinyl-CoA + Benzoate ⇌ Succinate + Benzoyl-CoA  (cytosol)
   Genes: PD885_RS06300

3. Succinyl:4-hydroxybenzoate CoA transferase
   4-Hydroxybenzoate + Succinyl-CoA ⇌ Succinate + 4 hydroxybenoyl CoA  (cytosol)
   Genes: PD885_RS06300